Organism: Salvator merianae. Proteins placed by automatic annotation (unreviewed entries).

Sub-pathway: S-adenosylmethioninamine from S-adenosyl-L-methionine
Step 1 of 1: adenosylmethionine decarboxylase (EC 4.1.1.50). Genes: ENSSMRG00000012984.1 (A0A8D0C3K7)
  S-adenosyl-L-methionine + H(+) = S-adenosyl 3-(methylsulfanyl)propylamine + CO2 [RHEA:15981]

Pathway: S-adenosylmethioninamine biosynthesis (amine and polyamine biosynthesis) in Salvator merianae.
